Pathway: Carbon fixation pathways in prokaryotes - Lysinibacillus macroides
KEGG pathway lmac00720
Organism: Lysinibacillus macroides (Prokaryotes > Bacteria > Bacilli > Lysinibacillus)
Derived from the reference map by orthology, which does not show that the pathway is active here.
Class: Metabolism > Energy metabolism

[Reductive citrate cycle (Arnon-Buchanan cycle) (module M00173, partly present)]
Step 1: Acetyl-CoA => Pyruvate. 2 Reduced ferredoxin + Acetyl-CoA + CO2 + 2 H+ <=> 2 Oxidized ferredoxin + Pyruvate + CoA (R01196, EC 1.2.7.11). Catalysed by 2-oxoglutarate/2-oxoacid ferredoxin oxidoreductase subunit alpha: I6G82_12935; 2-oxoglutarate/2-oxoacid ferredoxin oxidoreductase subunit beta: I6G82_12930.
Step 2: Pyruvate => Phosphoenolpyruvate. Reaction R00199 or R00206. No gene is listed for this step.
Step 3: Phosphoenolpyruvate => Oxaloacetate. Reaction R00345. No gene is listed for this step.
Alternative to steps 2-3: Pyruvate => Oxaloacetate. ATP + Pyruvate + HCO3- <=> ADP + Orthophosphate + Oxaloacetate (R00344, EC 6.4.1.1). Catalysed by pyruvate carboxylase: pyc (I6G82_14060).
Step 4: Oxaloacetate => (S)-Malate. (S)-Malate + NAD+ <=> Oxaloacetate + NADH + H+ (R00342, EC 1.1.1.37). Catalysed by malate dehydrogenase: mdh (I6G82_03115), mdh (I6G82_09120), mdh (I6G82_10415).
Step 5: (S)-Malate <=> Fumarate. (S)-Malate <=> Fumarate + H2O (R01082, EC 4.2.1.2). Catalysed by fumarate hydratase, class I: I6G82_23330; fumarate hydratase, class II: fumC (I6G82_09080).
Step 6: Fumarate <=> Succinate. Quinone + Succinate <=> Hydroquinone + Fumarate (R02164, EC 1.3.5.1). Catalysed by succinate dehydrogenase flavoprotein subunit: sdhA (I6G82_03430); succinate dehydrogenase iron-sulfur subunit: sdhB (I6G82_03435); succinate dehydrogenase cytochrome b subunit: I6G82_03425.
Step 7: Succinate => Succinyl-CoA. ATP + Succinate + CoA <=> ADP + Orthophosphate + Succinyl-CoA (R00405, EC 6.2.1.5). Catalysed by succinyl-CoA synthetase alpha subunit: sucD (I6G82_13415); succinyl-CoA synthetase beta subunit: sucC (I6G82_13420).
Step 8: Succinyl-CoA => 2-Oxoglutarate. 2 Reduced ferredoxin + Succinyl-CoA + CO2 + 2 H+ <=> 2 Oxidized ferredoxin + 2-Oxoglutarate + CoA (R01197, EC 1.2.7.11, 1.2.7.3). Catalysed by 2-oxoglutarate/2-oxoacid ferredoxin oxidoreductase subunit alpha: I6G82_12935; 2-oxoglutarate/2-oxoacid ferredoxin oxidoreductase subunit beta: I6G82_12930.
Step 9: 2-Oxoglutarate => Isocitrate. Isocitrate + NADP+ <=> 2-Oxoglutarate + CO2 + NADPH + H+ (R00267, EC 1.1.1.42). Catalysed by isocitrate dehydrogenase: icd (I6G82_03110).
Step 10: Isocitrate => cis-Aconitate. Isocitrate <=> cis-Aconitate + H2O (R01900, EC 4.2.1.3). Catalysed by aconitate hydratase: acnA (I6G82_08170).
Step 11: cis-Aconitate => Citrate. Citrate <=> cis-Aconitate + H2O (R01325, EC 4.2.1.3). Catalysed by aconitate hydratase: acnA.
Step 12: Citrate => (3S)-Citryl-CoA. Reaction R01322. No gene is listed for this step.
Step 13: (3S)-Citryl-CoA => Oxaloacetate + Acetyl-CoA. Reaction R00354. No gene is listed for this step.

[Further reactions]
Acetyl-CoA => Malonyl-CoA. ATP + Acetyl-CoA + HCO3- <=> ADP + Orthophosphate + Malonyl-CoA (R00742, EC 6.4.1.2). Catalysed by acetyl-CoA carboxylase, biotin carboxylase subunit: accC (I6G82_05425), I6G82_16205; acetyl-CoA carboxylase carboxyl transferase subunit alpha: I6G82_03080; acetyl-CoA carboxylase carboxyl transferase subunit beta: I6G82_03075; acetyl-CoA carboxylase biotin carboxyl carrier protein: accB (I6G82_05420), I6G82_16200.
(S)-Methylmalonyl-CoA => (R)-Methylmalonyl-CoA. (R)-Methylmalonyl-CoA <=> (S)-Methylmalonyl-CoA (R02765, EC 5.1.99.1). Catalysed by methylmalonyl-CoA/ethylmalonyl-CoA epimerase: mce (I6G82_05610).
(R)-Methylmalonyl-CoA <=> Succinyl-CoA (R00833, EC 5.4.99.2). Catalysed by methylmalonyl-CoA mutase: I6G82_05580, scpA (I6G82_05585).
Acetoacetyl-CoA => Acetyl-CoA. 2 Acetyl-CoA <=> CoA + Acetoacetyl-CoA (R00238, EC 2.3.1.9). Catalysed by acetyl-CoA C-acetyltransferase: I6G82_05345, I6G82_12275, I6G82_15750, I6G82_16810.
Formate + Tetrahydrofolate => 10-Formyltetrahydrofolate. Tetrahydrofolate + Formate + ATP <=> ADP + Orthophosphate + 10-Formyltetrahydrofolate (R00943, EC 6.3.4.3). Catalysed by formate--tetrahydrofolate ligase: I6G82_10125.
10-Formyltetrahydrofolate => 5,10-Methenyltetrahydrofolate. 5,10-Methenyltetrahydrofolate + H2O <=> 10-Formyltetrahydrofolate + H+ (R01655, EC 3.5.4.9). Catalysed by methylenetetrahydrofolate dehydrogenase (NADP+) / methenyltetrahydrofolate cyclohydrolase: folD (I6G82_05465).
5,10-Methenyltetrahydrofolate => 5,10-Methylenetetrahydrofolate. 5,10-Methylenetetrahydrofolate + NADP+ <=> 5,10-Methenyltetrahydrofolate + NADPH (R01220, EC 1.5.1.5). Catalysed by methylenetetrahydrofolate dehydrogenase (NADP+) / methenyltetrahydrofolate cyclohydrolase: folD.
Acetyl-CoA <=> Acetyl phosphate. Acetyl-CoA + Orthophosphate <=> CoA + Acetyl phosphate (R00230, EC 2.3.1.8). Catalysed by putative phosphotransacetylase: I6G82_09135, pduL (I6G82_09160), I6G82_10430, I6G82_10435.
Acetate => Acetyl-CoA. ATP + Acetate + CoA <=> AMP + Diphosphate + Acetyl-CoA (R00235, EC 6.2.1.1). Catalysed by acetyl-CoA synthetase: acsA (I6G82_02325), I6G82_02995, I6G82_20075.
